Galactose metabolism in Nitratireductor mangrovi

Class: Carbohydrate metabolism. Proteins placed by automatic annotation (unreviewed entries).

Member: UDP-glucose 4-epimerase (EC 5.1.3.2). Genes: galE (FQ775_22720, A0A5B8L5A0)
  UDP-alpha-D-glucose = UDP-alpha-D-galactose [RHEA:22168]
